Organism: Homo sapiens
Evidence: text mining, prediction, high-throughput screens or automatic expansion of pathway diagrams; not curated as such by hand

Text-mined or predicted regulation:
- Transcription factors without a cited paper, each regulates transcription of [this gene product]: CTCF, STAT1 [PAZAR, DoRothEA confidence D]

Target: CDSN
Identifier: Q15517
Protein name: Corneodesmosin